L-homocysteine biosynthesis in Prosthecomicrobium pneumaticum

Class: Amino-acid biosynthesis. Proteins placed by automatic annotation (unreviewed entries).

Sub-pathway: L-homocysteine from S-adenosyl-L-homocysteine
Step 1 of 1: adenosylhomocysteinase (EC 3.13.2.1). Genes: ahcY (GGQ63_003091, A0A7W9FNS6)
  S-adenosyl-L-homocysteine + H2O = L-homocysteine + adenosine [RHEA:21708]
